Hexose metabolism in Vibrio hepatarius

Class: Carbohydrate metabolism. Proteins placed by automatic annotation (unreviewed entries).

Member: aldose 1-epimerase (EC 5.1.3.3). Genes: galM (AKJ31_00490, A0A0M0I5U0)
  alpha-D-glucose = beta-D-glucose [RHEA:10264]
